Glycerolipid metabolism in Ophiophagus hannah

Class: Lipid metabolism. Proteins placed by automatic annotation (unreviewed entries).

Member: diacylglycerol kinase (ATP) (EC 2.7.1.107). Genes: DGKI (L345_09379, V8NTH7), Dgkq (L345_00841, V8PHF6)
  a 1,2-diacyl-sn-glycerol + ATP = a 1,2-diacyl-sn-glycero-3-phosphate + ADP + H(+) [RHEA:10272]
  1,2-di-(9Z-octadecenoyl)-sn-glycerol + ATP = 1,2-di-(9Z-octadecenoyl)-sn-glycero-3-phosphate + ADP + H(+) [RHEA:40327]
Member: diacylglycerol kinase (ATP) (EC 2.7.1.107). Genes: DGKB (L345_12859, V8NH31)
  a 1,2-diacyl-sn-glycerol + ATP = a 1,2-diacyl-sn-glycero-3-phosphate + ADP + H(+) [RHEA:10272]
  1,2-di-(9Z-octadecenoyl)-sn-glycerol + ATP = 1,2-di-(9Z-octadecenoyl)-sn-glycero-3-phosphate + ADP + H(+) [RHEA:40327]
  1-octadecanoyl-2-(5Z,8Z,11Z,14Z-eicosatetraenoyl)-sn-glycerol + ATP = 1-octadecanoyl-2-(5Z,8Z,11Z,14Z-eicosatetraenoyl)-sn-glycero-3-phosphate + ADP + H(+) [RHEA:40323]
  1,2-didecanoyl-sn-glycerol + ATP = 1,2-didecanoyl-sn-glycero-3-phosphate + ADP + H(+) [RHEA:43428]
Member: diacylglycerol kinase (ATP) (EC 2.7.1.107); alkylglycerol kinase (EC 2.7.1.93). Genes: DGKZ (L345_00534, V8PIC9)
  a 1,2-diacyl-sn-glycerol + ATP = a 1,2-diacyl-sn-glycero-3-phosphate + ADP + H(+) [RHEA:10272]
  1,2-di-(9Z-octadecenoyl)-sn-glycerol + ATP = 1,2-di-(9Z-octadecenoyl)-sn-glycero-3-phosphate + ADP + H(+) [RHEA:40327]
  1-octadecanoyl-2-(5Z,8Z,11Z,14Z-eicosatetraenoyl)-sn-glycerol + ATP = 1-octadecanoyl-2-(5Z,8Z,11Z,14Z-eicosatetraenoyl)-sn-glycero-3-phosphate + ADP + H(+) [RHEA:40323]
  1,2-didecanoyl-sn-glycerol + ATP = 1,2-didecanoyl-sn-glycero-3-phosphate + ADP + H(+) [RHEA:43428]
  1-O-hexadecyl-2-acetyl-sn-glycerol + ATP = 1-O-hexadecyl-2-acetyl-sn-glycero-3-phosphate + ADP + H(+) [RHEA:41676]
  1-O-hexadecyl-sn-glycerol + ATP = 1-O-hexadecyl-sn-glycero-3-phosphate + ADP + H(+) [RHEA:41672]
  1-O-alkyl-2-acyl-sn-glycerol + ATP = 1-O-alkyl-2-acyl-sn-glycero-3-phosphate + ADP + H(+) [RHEA:44072]
  a 1-O-alkyl-sn-glycerol + ATP = a 1-O-alkyl-sn-glycero-3-phosphate + ADP + H(+) [RHEA:16937]
  1-O-hexadecyl-2-(9Z-octadecenoyl)-sn-glycerol + ATP = 1-O-hexadecyl-2-(9Z-octadecenoyl)-sn-glycero-3-phosphate + ADP + H(+) [RHEA:40407]
  1-O-hexadecyl-2-(5Z,8Z,11Z,14Z-eicosatetraenoyl)-sn-glycerol + ATP = 1-O-hexadecyl-2-(5Z,8Z,11Z,14Z-eicosatetraenoyl)-sn-glycero-3-phosphate + ADP + H(+) [RHEA:40403]
  1-hexadecanoyl-2-(9Z-octadecenoyl)-sn-glycerol + ATP = 1-hexadecanoyl-2-(9Z-octadecenoyl)-sn-glycero-3-phosphate + ADP + H(+) [RHEA:43416]
  1-eicosanoyl-2-(5Z,8Z,11Z,14Z)-eicosatetraenoyl-sn-glycerol + ATP = 1-eicosanoyl-2-(5Z,8Z,11Z,14Z)-eicosatetraenoyl-sn-glycero-3-phosphate + ADP + H(+) [RHEA:40331]
  1,2-di-(5Z,8Z,11Z,14Z)-eicosatetraenoyl-sn-glycerol + ATP = 1,2-di-(5Z,8Z,11Z,14Z)-eicosatetraenoyl-sn-glycero-3-phosphate + ADP + H(+) [RHEA:40351]
  1-hexadecanoyl-2-(5Z,8Z,11Z,14Z-eicosatetraenoyl)-sn-glycerol + ATP = 1-hexadecanoyl-2-(5Z,8Z,11Z,14Z-eicosatetraenoyl)-sn-glycero-3-phosphate + ADP + H(+) [RHEA:40335]
  1-(9Z-octadecenoyl)-2-hexadecanoyl-sn-glycerol + ATP = 1-(9Z)-octadecenoyl-2-hexadecanoyl-sn-glycero-3-phosphate + ADP + H(+) [RHEA:43420]
  1-octadecanoyl-2-(4Z,7Z,10Z,13Z,16Z,19Z-docosahexaenoyl)-sn-glycerol + ATP = 1-octadecanoyl-2-(4Z,7Z,10Z,13Z,16Z,19Z-docosahexaenoyl)-sn-glycero-3-phosphate + ADP + H(+) [RHEA:40359]
  1-octadecanoyl-2-(9Z-octadecenoyl)-sn-glycerol + ATP = 1-octadecanoyl-2-(9Z-octadecenoyl)-sn-glycero-3-phosphate + ADP + H(+) [RHEA:43424]
  1,2-ditetradecanoyl-sn-glycerol + ATP = 1,2-ditetradecanoyl-sn-glycero-3-phosphate + ADP + H(+) [RHEA:43444]
Member: diacylglycerol kinase (ATP) (EC 2.7.1.107). Genes: DGKE (L345_12535, V8NJJ9)
  1,2-di-(9Z-octadecenoyl)-sn-glycerol + ATP = 1,2-di-(9Z-octadecenoyl)-sn-glycero-3-phosphate + ADP + H(+) [RHEA:40327]
  a 1,2-diacyl-sn-glycerol + ATP = a 1,2-diacyl-sn-glycero-3-phosphate + ADP + H(+) [RHEA:10272]
Member: diacylglycerol kinase (ATP) (EC 2.7.1.107); acylglycerol kinase (EC 2.7.1.94); ceramide kinase (EC 2.7.1.138). Genes: agk (L345_01832, V8PEB5)
  1,2-di-(9Z-octadecenoyl)-sn-glycerol + ATP = 1,2-di-(9Z-octadecenoyl)-sn-glycero-3-phosphate + ADP + H(+) [RHEA:40327]
  a 1,2-diacyl-sn-glycerol + ATP = a 1,2-diacyl-sn-glycero-3-phosphate + ADP + H(+) [RHEA:10272]
  a 1-acyl-sn-glycerol + ATP = a 1-acyl-sn-glycero-3-phosphate + ADP + H(+) [RHEA:33747]
  1-(5Z,8Z,11Z,14Z-eicosatetraenoyl)-sn-glycerol + ATP = 1-(5Z,8Z,11Z,14Z-eicosatetraenoyl)-sn-glycero-3-phosphate + ADP + H(+) [RHEA:43328]
  a monoacylglycerol + ATP = a monoacyl-sn-glycero-3-phosphate + ADP + H(+) [RHEA:19293]
  a 2-acylglycerol + ATP = a 2-acyl-sn-glycerol 3-phosphate + ADP + H(+) [RHEA:39847]
  1-(9Z-octadecenoyl)-sn-glycerol + ATP = 1-(9Z-octadecenoyl)-sn-glycero-3-phosphate + ADP + H(+) [RHEA:41079]
  an N-acylsphing-4-enine + ATP = an N-acylsphing-4-enine 1-phosphate + ADP + H(+) [RHEA:17929]
  1-hexadecanoyl-sn-glycerol + ATP = 1-hexadecanoyl-sn-glycero-3-phosphate + ADP + H(+) [RHEA:43308]
  N-(hexanoyl)sphing-4-enine + ATP = N-hexanoylsphing-4-enine 1-phosphate + ADP + H(+) [RHEA:43312]
  2-(5Z,8Z,11Z,14Z-eicosatetraenoyl)-glycerol + ATP = 2-(5Z,8Z,11Z,14Z-eicosatetraenoyl)-sn-glycero-3-phosphate + ADP + H(+) [RHEA:43316]
Member: diacylglycerol kinase (ATP) (EC 2.7.1.107). Genes: Dgka (L345_00054, V8PIF5)
  1,2-di-(9Z-octadecenoyl)-sn-glycerol + ATP = 1,2-di-(9Z-octadecenoyl)-sn-glycero-3-phosphate + ADP + H(+) [RHEA:40327]
  a 1,2-diacyl-sn-glycerol + ATP = a 1,2-diacyl-sn-glycero-3-phosphate + ADP + H(+) [RHEA:10272]
  1-octadecanoyl-2-(5Z,8Z,11Z,14Z-eicosatetraenoyl)-sn-glycerol + ATP = 1-octadecanoyl-2-(5Z,8Z,11Z,14Z-eicosatetraenoyl)-sn-glycero-3-phosphate + ADP + H(+) [RHEA:40323]
  1,2-didecanoyl-sn-glycerol + ATP = 1,2-didecanoyl-sn-glycero-3-phosphate + ADP + H(+) [RHEA:43428]
